Anthocyanin biosynthesis - Solanum pennellii
KEGG pathway spen00942
Organism: Solanum pennellii (Eukaryotes > Plants > Eudicots > Nightshade family)
Genes are placed on KEGG's reference pathway by orthology. The organism may not use every step.
Class: Metabolism > Biosynthesis of other secondary metabolites

Anthocyanidins (aglycones) and anthocyanins (glycosides) are common plant pigments and belong to a structural subclass of flavonoids characterized by a 2-phenylbenzopyrylium unit. They are derived along the flavonoid modification pathways and further separated into three types, pelargonidin, cyanidin, and delphinidin, due to the different number of hydroxyl groups in the phenyl group.

[Reactions]
Pelargonidin => Pelargonidin 3-O-glucoside. Pelargonidin + UDP-glucose <=> Pelargonidin 3-O-glucoside + UDP (R06534, EC 2.4.1.115). Catalysed by anthocyanidin 3-O-glucosyltransferase: 107002755, 107025544.
Cyanidin => Cyanidin 3-O-glucoside. Cyanidin + UDP-glucose <=> Cyanidin 3-O-glucoside + UDP (R06535, EC 2.4.1.115). Catalysed by anthocyanidin 3-O-glucosyltransferase: 107002755, 107025544.
Delphinidin => Delphinidin 3-O-glucoside. Delphinidin + UDP-glucose <=> Delphinidin 3-O-glucoside + UDP (R06536, EC 2.4.1.115). Catalysed by anthocyanidin 3-O-glucosyltransferase: 107002755, 107025544.

[Compounds on the reference map, across all species]
Pelargonidin; Cyanidin; Delphinidin; Cyanidin 3-O-glucoside; Cyanidin 3-O-rutinoside; Cyanidin 3,5-O-diglucoside; Gentiodelphin; Pelargonin; Cyanidin 3-O-(6-O-p-coumaroyl)glucoside; Cyanidin 3-O-(6-O-p-coumaroyl)glucoside-5-O-glucoside; Pelargonidin 3-O-glucoside; Delphinidin 3-O-glucoside; Petunidin 3-O-glucoside; Malvidin 3-O-glucoside; Peonidin 3-O-glucoside; Pelargonidin 3-O-(6-caffeoyl-beta-D-glucoside) 5-O-beta-D-glucoside; 4'''-Demalonylsalvianin; Pelargonidin 3-O-(6-O-malonyl-beta-D-glucoside); Cyanidin 3-O-(6-O-malonyl-beta-D-glucoside); Pelargonidin 3-O-rutinoside; Pelargonidin 3-O-rutinoside 5-O-beta-D-glucoside; Cyanidin 3-O-rutinoside 5-O-beta-D-glucoside; Salvianin; Pelargonidin 3-O-3'',6''-O-dimalonylglucoside; Cyanidin 3-O-3'',6''-O-dimalonylglucoside; Delphinidin 3-O-3'',6''-O-dimalonylglucoside; Cyanidin-3-(p-coumaroyl)-rutinoside-5-glucoside; Peonidin-3-(p-coumaroyl)-rutinoside-5-glucoside; Delphinidin-3-(p-coumaroyl)-rutinoside-5-glucoside; Petunidin-3-(p-coumaroyl)-rutinoside-5-glucoside; Malvidin-3-(p-coumaroyl)-rutinoside-5-glucoside; Pelargonidin 3-O-(6-caffeoyl-beta-D-glucoside); Cyanidin 5-O-glucoside; Malonylshisonin; Delphinidin 3-O-(6''-O-malonyl)-beta-D-glucoside; Ternatin A1; Ternatin C5; Delphinidin 3-O-(6''-O-malonyl)-beta-glucoside-3'-O-beta-glucoside; Pelargonidin 3-O-sophoroside; Cyanidin 3-O-sophoroside; Delphinidin 3-O-sophoroside; Delphinidin 3,5-diglucoside; Delphinidin 3-glucoside 5-caffoyl-glucoside; Delphinidin 3,5,3'-triglucoside; Delphinidin 3-O-rutinoside; Pelargonidin 3-O-beta-D-glucoside 5-O-(6-coumaroyl-beta-D-glucoside); Cyanidin 3-O-beta-D-glucoside 5-O-(6-coumaroyl-beta-D-glucoside); Delphinidin 3-O-beta-D-glucoside 5-O-(6-coumaroyl-beta-D-glucoside); Albireodelphin; Delphinidin 3-O-(6-caffeoyl-beta-D-glucoside); Pelargonidin 3-(6-p-coumaroyl)glucoside; Cyanidin 3-(6-p-caffeoyl)glucoside; Delphinidin 3-(6-p-coumaroyl)glucoside; Pelargonidin 3-glucoside 5-caffeoylglucoside; Cyanidin 3-glucoside 5-caffeoylglucoside; Cyanidin-3-O-(6''-O-malonyl-2''-O-glucuronyl)glucoside; Cyanidin 3-O-(2-O-beta-D-glucuronosyl)-beta-D-glucoside; Cyanidin 3,7-di-O-beta-D-glucoside; Pelargonidin 3-O-beta-D-sambubioside; Cyanidin 3-O-beta-D-sambubioside; Delphinidin 3-O-beta-D-sambubioside; Pelargonidin 5-O-beta-D-glucoside 3-O-beta-D-sambubioside; Cyanidin 5-O-beta-D-glucoside 3-O-beta-D-sambubioside; Delphinidin 5-O-beta-D-glucoside 3-O-beta-D-sambubioside; Pelargonidin 3,7-di-O-beta-D-glucoside; Delphinidin 3,7-di-O-beta-D-glucoside

[Related pathways]
Flavonoid biosynthesis
